Phvul.006G159700 targets
Phaseolus vulgaris, PlantRegMap

Method: promoter scan with the factor's binding motif, no further support

Genes with the motif in their promoter (133):
Phvul.001G000900, Phvul.001G015500, Phvul.001G040900, Phvul.001G115400, Phvul.001G138300, Phvul.001G177700, Phvul.002G031200, Phvul.002G055200, Phvul.002G059900, Phvul.002G066600, Phvul.002G128900, Phvul.002G151200, Phvul.002G162600, Phvul.002G169800, Phvul.002G171000, Phvul.002G180400, Phvul.002G198100, Phvul.002G249900, Phvul.002G252600, Phvul.002G321300, Phvul.002G326600, Phvul.003G014400, Phvul.003G044900, Phvul.003G048600, Phvul.003G089800,
Phvul.003G156700, Phvul.003G160900, Phvul.003G204600, Phvul.003G212100, Phvul.003G267900, Phvul.003G283300, Phvul.004G042400, Phvul.004G052900, Phvul.004G058700, Phvul.004G089200, Phvul.004G126300, Phvul.004G128400, Phvul.004G146900, Phvul.005G006400, Phvul.005G044400, Phvul.005G047500, Phvul.005G050600, Phvul.005G068100, Phvul.005G075800, Phvul.005G089100, Phvul.005G133400, Phvul.005G152700, Phvul.005G155700, Phvul.006G057400, Phvul.006G086700,
Phvul.006G138200, Phvul.006G147100, Phvul.006G169700, Phvul.007G004100, Phvul.007G017200, Phvul.007G024700, Phvul.007G031000, Phvul.007G047600, Phvul.007G050800, Phvul.007G072400, Phvul.007G114800, Phvul.007G136400, Phvul.007G143700, Phvul.007G154200, Phvul.007G174200, Phvul.007G187300, Phvul.007G221000, Phvul.007G228800, Phvul.007G233900, Phvul.007G244000, Phvul.007G259400, Phvul.007G280600, Phvul.008G009300, Phvul.008G010300, Phvul.008G032300,
Phvul.008G076800, Phvul.008G114400, Phvul.008G114600, Phvul.008G149600, Phvul.008G160300, Phvul.008G180400, Phvul.008G183600, Phvul.008G183800, Phvul.008G199700, Phvul.008G237700, Phvul.008G279400, Phvul.008G286400, Phvul.009G009400, Phvul.009G018700, Phvul.009G034500, Phvul.009G060700, Phvul.009G068500, Phvul.009G072900, Phvul.009G088400, Phvul.009G119000, Phvul.009G127300, Phvul.009G128200, Phvul.009G159700, Phvul.009G172900, Phvul.009G177700,
Phvul.009G189500, Phvul.009G195000, Phvul.009G204500, Phvul.009G210700, Phvul.009G223200, Phvul.009G233500, Phvul.009G234500, Phvul.009G259600, Phvul.010G020400, Phvul.010G028500, Phvul.010G068500, Phvul.010G084200, Phvul.010G090700, Phvul.010G130400, Phvul.010G156400, Phvul.010G165200, Phvul.011G013200, Phvul.011G023700, Phvul.011G036400, Phvul.011G038400, Phvul.011G052500, Phvul.011G093600, Phvul.011G099600, Phvul.011G121100, Phvul.011G124400,
Phvul.011G132600, Phvul.011G143400, Phvul.011G154600, Phvul.011G164900, Phvul.011G175900, Phvul.011G203500, Phvul.L000600, Phvul.L005500
